Pathway: Valine, leucine and isoleucine biosynthesis - Thermococcus peptonophilus
KEGG pathway tpep00290
Organism: Thermococcus peptonophilus (Prokaryotes > Archaea > Methanobacteriota > Thermococcus)
The steps and any description are KEGG's general ones. This genome's genes are matched to them by orthology.
Only part of this genome's gene assignments is listed here.
Class: Metabolism > Amino acid metabolism

Reactions:
* 3-Methyl-2-oxobutanoic acid <=> L-Valine. L-Valine + Pyruvate <=> 3-Methyl-2-oxobutanoic acid + L-Alanine (R01215, EC 2.6.1.66). Catalysed by alanine-synthesizing transaminase: A0127_09755.
